Pathway: Homologous recombination - Butyrivibrio fibrisolvens
KEGG pathway bfi03440
Organism: Butyrivibrio fibrisolvens (Prokaryotes > Bacteria > Clostridia > Butyrivibrio)
The steps and any description are KEGG's general ones. This genome's genes are matched to them by orthology.
Class: Genetic Information Processing > Replication and repair

Homologous recombination (HR) is essential for the accurate repair of DNA double-strand breaks (DSBs), potentially lethal lesions. HR takes place in the late S-G2 phase of the cell cycle and involves the generation of a single-stranded region of DNA, followed by strand invasion, formation of a Holliday junction, DNA synthesis using the intact strand as a template, branch migration and resolution. It is investigated that RecA/Rad51 family proteins play a central role. The breast cancer susceptibility protein Brca2 and the RecQ helicase BLM (Bloom syndrome mutated) are tumor suppressors that maintain genome integrity, at least in part, through HR.

## Genes
- CIY_33580: single-stranded-DNA-specific exonuclease RecJ [K07462; EC 3.1.-.-]
- CIY_30120: single-strand binding protein [K03111]
- CIY_30620: hypothetical protein [K03629]
- CIY_33160: DNA repair protein RecO [K03584]
- CIY_29410: recombination protein RecR [K06187]
- CIY_15950: protein RecA [K03553]
- CIY_18300: Holliday junction DNA helicase, RuvA subunit [K03550]
- CIY_18310: Holliday junction DNA helicase, RuvB subunit [K03551; EC 5.6.2.4]
- CIY_13120: Predicted transcriptional regulator containing an HTH domain and an uncharacterized domain shared with the mammalian protein Schlafen [K03655; EC 5.6.2.4]
- CIY_05650: helicase, putative, RecD/TraA family [K03581; EC 3.1.11.5]
- CIY_25050: DNA polymerase III catalytic subunit, DnaE type [K02337; EC 2.7.7.7]
- CIY_20750: DNA polymerase III catalytic subunit, PolC type [K03763; EC 2.7.7.7]
- CIY_30580: DNA polymerase III, beta subunit [K02338; EC 2.7.7.7]
- CIY_29430: DNA polymerase III, subunits gamma and tau [K02343; EC 2.7.7.7]
- CIY_21630: DNA polymerase III, delta subunit [K02340; EC 2.7.7.7]
- CIY_30210: DNA polymerase III, gamma/tau subunits [K02341; EC 2.7.7.7]
- CIY_08650: primosomal protein N' [K04066; EC 5.6.2.4]
